One subsystem of ecYeastGEM (ecModels, model), a genome-scale metabolic model of Saccharomyces cerevisiae S288C: 10 reactions and 9 genes.

- ATP + 8.1699e-06 prot_P08678 => 3',5'-cyclic AMP + diphosphate in the cytoplasm. adenylate cyclase (No1), encoded by CYR1 [YJL005W].
- 2 hydrogen peroxide + 3.268e-10 prot_P06115 => 2 H2O + oxygen in the cytoplasm. catalase (No1), encoded by CTT1 [YGR088W].
- 2 hydrogen peroxide [peroxisome] + 3.268e-10 prot_P15202 [cytoplasm] => 2 H2O [peroxisome] + oxygen [peroxisome]. catalase (No1), encoded by CTA1 [YDR256C].
- H2O + NAD => pmet_r_0767 in the nucleus. NAD nucleosidase nuclear (arm), encoded by SIR2 [YDL042C] or HST4 [YDR191W] or HST1 [YOL068C] or HST3 [YOR025W] or HST2 [YPL015C].
- pmet_r_0767 [nucleus] + 1.7253e-06 prot_P06700 [cytoplasm] => ADP-ribose [nucleus] + H+ [nucleus] + nicotinamide [nucleus]. NAD nucleosidase nuclear (No1), encoded by SIR2 [YDL042C].
- pmet_r_0767 [nucleus] + 1.7253e-06 prot_P53688 [cytoplasm] => ADP-ribose [nucleus] + H+ [nucleus] + nicotinamide [nucleus]. NAD nucleosidase nuclear (No2), encoded by HST4 [YDR191W].
- pmet_r_0767 [nucleus] + 1.7253e-06 prot_P53685 [cytoplasm] => ADP-ribose [nucleus] + H+ [nucleus] + nicotinamide [nucleus]. NAD nucleosidase nuclear (No3), encoded by HST1 [YOL068C].
- pmet_r_0767 [nucleus] + 1.7253e-06 prot_P53687 [cytoplasm] => ADP-ribose [nucleus] + H+ [nucleus] + nicotinamide [nucleus]. NAD nucleosidase nuclear (No4), encoded by HST3 [YOR025W].
- pmet_r_0767 [nucleus] + 1.7253e-06 prot_P53686 [cytoplasm] => ADP-ribose [nucleus] + H+ [nucleus] + nicotinamide [nucleus]. NAD nucleosidase nuclear (No5), encoded by HST2 [YPL015C].
- H2O + nicotinamide + 7.3099e-05 prot_P53184 => ammonium + nicotinate in the cytoplasm. nicotinamidase (No1), encoded by PNC1 [YGL037C].

Subsystem: Longevity regulating pathway - multiple species